A KEGG organism pathway
Organism: Mycolicibacterium fortuitum (Prokaryotes > Bacteria > Actinomycetota > Mycolicibacterium)
Genes are placed on KEGG's reference pathway by orthology. The organism may not use every step.

[Reactions]
- 1-Hydroxymethylnaphthalene => 1-Naphthaldehyde. 1-Hydroxymethylnaphthalene + NAD+ <=> 1-Naphthaldehyde + NADH + H+ (R06917, EC 1.1.1.1). Catalysed by S-(hydroxymethyl)glutathione dehydrogenase / alcohol dehydrogenase: XA26_01600, XA26_09810; acetaldehyde dehydrogenase / alcohol dehydrogenase: XA26_02520; alcohol dehydrogenase, propanol-preferring: XA26_04170, XA26_20460, XA26_33660, XA26_38970.
- (2-Naphthyl)methanol => 2-Naphthaldehyde. (2-Naphthyl)methanol + NAD+ <=> 2-Naphthaldehyde + NADH + H+ (R06927, EC 1.1.1.1). Catalysed by S-(hydroxymethyl)glutathione dehydrogenase / alcohol dehydrogenase: XA26_01600, XA26_09810; acetaldehyde dehydrogenase / alcohol dehydrogenase: XA26_02520; alcohol dehydrogenase, propanol-preferring: XA26_04170, XA26_20460, XA26_33660, XA26_38970.

This pathway is Naphthalene degradation - Mycolicibacterium fortuitum.
KEGG pathway mft00626
Class: Metabolism > Xenobiotics biodegradation and metabolism
